MapMan bin: RNA processing > organelle machinery > RNA modification > C-to-U RNA editing > PPR-type RNA editing factor activities > RNA editing factor (MEF14)
Species: Brachypodium distachyon
Database: MapMan bin assignment (PLAZA 5.0)
Identifier: 16.11.3.3.4.12
Parent bin: RNA processing > organelle machinery > RNA modification > C-to-U RNA editing > PPR-type RNA editing factor activities

Genes assigned to this bin (1):
- LOC100836077 (uncharacterized LOC100836077)
